Pathway: Virion - Rotavirus - Molothrus aeneus (bronzed cowbird)
KEGG pathway maen03271
Organism: Molothrus aeneus (bronzed cowbird) (Eukaryotes > Animals > Birds > Passeriformes)
Genes are placed on KEGG's reference pathway by orthology. The organism may not use every step.
Only part of this genome's gene assignments is listed here.
Class: Genetic Information Processing > Information processing in viruses

[Genes]
* ITGB1 (136557606): integrin beta 1 [K05719]
* ITGA2 (136569371): integrin alpha 2 [K06481]
